Organism: Sus scrofa
Source: Rat Genome Database Pathway Ontology annotations
Evidence codes: ISO sequence orthology

Genes annotated directly (1):
- PINK1 (PTEN induced kinase 1): ISO PMID:21613270

Further genes annotated to more specific terms (47):
- ACTB (actin beta)
- ACTR10 (actin related protein 10)
- ACTR1A (actin related protein 1A)
- CAPZA1 (capping actin protein of muscle Z-line subunit alpha 1)
- DCTN1 (dynactin subunit 1)
- DCTN2 (dynactin subunit 2)
- DCTN3 (dynactin subunit 3)
- DCTN4 (dynactin subunit 4)
- DCTN5 (dynactin subunit 5)
- DCTN6 (dynactin subunit 6)
- DYNC1H1 (dynein cytoplasmic 1 heavy chain 1)
- DYNC1I1 (dynein cytoplasmic 1 intermediate chain 1)
- DYNC1I2 (dynein cytoplasmic 1 intermediate chain 2)
- DYNC1LI1 (dynein cytoplasmic 1 light intermediate chain 1)
- DYNC1LI2 (dynein cytoplasmic 1 light intermediate chain 2)
- DYNLL1 (dynein light chain LC8-type 1)
- DYNLL2 (dynein light chain LC8-type 2)
- DYNLRB1 (dynein light chain roadblock-type 1)
- DYNLRB2 (dynein light chain roadblock-type 2)
- DYNLT1 (dynein light chain Tctex-type 1)
- DYNLT3 (dynein light chain Tctex-type 3)
- FEZ1 (fasciculation and elongation protein zeta 1)
- FGD4 (FYVE, RhoGEF and PH domain containing 4)
- FIS1 (fission, mitochondrial 1)
- GDAP1 (ganglioside induced differentiation associated protein 1)
- KIF1B (kinesin family member 1B)
- KIF5A (kinesin family member 5A)
- KIF5B (kinesin family member 5B)
- KIF5C (kinesin family member 5C)
- MFF (mitochondrial fission factor)
- MFN1 (mitofusin 1)
- MFN2 (mitofusin 2)
- MIEF1 (mitochondrial elongation factor 1)
- MIEF2 (mitochondrial elongation factor 2)
- MTFP1 (mitochondrial fission process 1)
- OPA1 (OPA1 mitochondrial dynamin like GTPase)
- PHB2 (prohibitin 2)
- PLD6 (phospholipase D family member 6)
- RGPD4 (RANBP2 like and GRIP domain containing 4)
- RHOT1 (ras homolog family member T1)
- RHOT2 (ras homolog family member T2)
- SH3GLB1 (SH3 domain containing GRB2 like, endophilin B1)
- SNPH (syntaphilin)
- STOML2 (stomatin like 2)
- SYBU (syntabulin)
- TRAK1 (trafficking kinesin protein 1)
- TRAK2 (trafficking kinesin protein 2)

Pathway: mitochondria dynamics pathway
The interplay of mitochondria fission and fusion and mitochondria trafficking to properly respond to cellular needs. Mitochondria tend to form reticular networks, regulated through the coordination of fission, fusion and redistribution.
Identifier: PW:0001961
Parent terms: part of mitochondria homeostasis pathway
Child terms with annotated genes: mitochondria fission pathway (8); mitochondria fusion pathway (6); mitochondria transport pathway (33)
